Pathway: Phosphotransferase system (PTS) - Proteiniclasticum sp. QWL-01
KEGG pathway proq02060
Organism: Proteiniclasticum sp. QWL-01 (Prokaryotes > Bacteria > Clostridia > Proteiniclasticum)
The steps and any description are KEGG's general ones. This genome's genes are matched to them by orthology.
Only part of this genome's gene assignments is listed here.
Class: Environmental Information Processing > Membrane transport

Interactions and regulation (reference wiring, genes placed by orthology):
  ptsP activates P6M73_09295 [ptsH]/P6M73_10465 [ptsH] by phosphorylation.
  P6M73_09295 [ptsH]/P6M73_10465 [ptsH] activates P6M73_09300 [crr]/P6M73_12305 [crr] and nagE by phosphorylation.
  P6M73_09300 [crr]/P6M73_12305 [crr] is linked to D-Glucose 6-phosphate (relation type not given).
  nagE is linked to N-Acetyl-D-glucosamine 6-phosphate (relation type not given).
  P6M73_09300 [crr]/P6M73_12305 [crr] is linked to Maltose 6'-phosphate/D-Glucose 6-phosphate (relation type not given).
  P6M73_09300 [crr]/P6M73_12305 [crr] is linked to Arbutin 6-phosphate/Salicin 6-phosphate/6-Phospho-beta-D-glucosyl-(1,4)-D-glucose (relation type not given).
  P6M73_09300 [crr]/P6M73_12305 [crr] is linked to N-Acetylmuramic acid 6-phosphate (relation type not given).
  P6M73_09300 [crr]/P6M73_12305 [crr] is linked to alpha,alpha'-Trehalose 6-phosphate (relation type not given).
  D-Glucose is linked to P6M73_09300 [crr]/P6M73_12305 [crr] (relation type not given).
  N-Acetyl-D-glucosamine is linked to nagE (relation type not given).
  Maltose/D-Glucose is linked to P6M73_09300 [crr]/P6M73_12305 [crr] (relation type not given).
  Arbutin/Salicin/Cellobiose is linked to P6M73_09300 [crr]/P6M73_12305 [crr] (relation type not given).
  alpha,alpha-Trehalose is linked to P6M73_09300 [crr]/P6M73_12305 [crr] (relation type not given).
  N-Acetylmuramate is linked to P6M73_09300 [crr]/P6M73_12305 [crr] (relation type not given).

Genes:
  P6M73_09300: PTS glucose transporter subunit IIA [K02777; EC 2.7.1.-]
  P6M73_12305: PTS glucose transporter subunit IIA [K02777; EC 2.7.1.-]
  P6M73_09295: HPr family phosphocarrier protein [K02784]
  P6M73_10465: HPr family phosphocarrier protein [K02784]
  nagE (P6M73_05420): N-acetylglucosamine-specific PTS transporter subunit IIBC [K02804; EC 2.7.1.193]
  ptsP (P6M73_02530): phosphoenolpyruvate--protein phosphotransferase [K08483; EC 2.7.3.9]
